Peroxisomal fatty acid beta-oxidation in Tremella mesenterica

Class: Lipid metabolism. Proteins placed by automatic annotation (unreviewed entries).

Member: acyl-CoA oxidase (EC 1.3.3.6). Genes: M231_06595 (A0A4Q1BG93)
  a 2,3-saturated acyl-CoA + O2 = a (2E)-enoyl-CoA + H2O2 [RHEA:38959]
